Clusters of the STRING functional association network
Organism: Zea mays

Mixed, incl. Protein poly-ADP-ribosylation, and Rad4/PNGase transglutaminase-like fold: A0A1D6EPM8, A0A1D6FI97, LOC103645297, B4FY36_MAIZE, B6U0W1_MAIZE, K7US99_MAIZE
Mixed, incl. NuA4 histone acetyltransferase complex, and Zinc finger, PMZ-type: A0A1D6DYM1, A0A1D6EI52, A0A1D6EKK1, A0A1D6ENK7, A0A1D6EUH1, A0A1D6EWT6, A0A1D6FI04, A0A1D6FJ21, A0A1D6FLM0, A0A1D6FLM5, Cl5641_1, LOC100284452, A0A1D6H4J0, A0A1D6H4M0, A0A1D6HA86, A0A1D6HCQ9, A0A1D6HCR2, Cl39675_1, A0A1D6I1B2, Epl101, A0A1D6I1Y3, A0A1D6IAY5, A0A1D6IC21, A0A1D6ICW0, A0A1D6IHW8, A0A1D6IJK6, LOC103641046, A0A1D6J6J4, A0A1D6JEB0, LOC103631596, A0A1D6JP10, A0A1D6JX26, A0A1D6K1V2, A0A1D6KWJ8, A0A1D6KYV8, A0A1D6L4A5, A0A1D6LDL5, A0A1D6LS60, LOC103649660, A0A1D6MWS4, A0A1D6MZR2, A0A1D6N7M0, LOC103651525, A0A1D6NKB2, A0A1D6NKB8, A0A1D6PVQ7, A0A1D6Q793, B4FX33_MAIZE, Cl7443_1, B6T234_MAIZE, B6T6E2_MAIZE, B6T7N2_MAIZE, B6TN62_MAIZE, C0PK30_MAIZE, K7TPE9_MAIZE, K7V1K5_MAIZE, hac108
Mixed, incl. NuA4 histone acetyltransferase complex, and FHY3/FAR1 family: A0A1D6EI52, A0A1D6ENK7, A0A1D6EUH1, A0A1D6EWT6, A0A1D6FI04, A0A1D6FJ21, A0A1D6FLM0, A0A1D6FLM5, Cl5641_1, LOC100284452, A0A1D6H4J0, A0A1D6H4M0, A0A1D6HA86, A0A1D6HCQ9, A0A1D6HCR2, Cl39675_1, A0A1D6I1B2, Epl101, A0A1D6IAY5, A0A1D6IC21, A0A1D6ICW0, A0A1D6IHW8, A0A1D6IJK6, LOC103641046, A0A1D6J6J4, A0A1D6JEB0, LOC103631596, A0A1D6JX26, A0A1D6K1V2, A0A1D6KWJ8, A0A1D6KYV8, A0A1D6L4A5, A0A1D6LDL5, LOC103649660, A0A1D6MWS4, A0A1D6N7M0, LOC103651525, A0A1D6NKB2, A0A1D6NKB8, A0A1D6PVQ7, A0A1D6Q793, B4FX33_MAIZE, Cl7443_1, B6T234_MAIZE, B6T6E2_MAIZE, B6T7N2_MAIZE, B6TN62_MAIZE, C0PK30_MAIZE, K7TPE9_MAIZE, K7V1K5_MAIZE, hac108
NuA4 histone acetyltransferase complex, and Swr1 complex: A0A1D6ENK7, A0A1D6FI04, A0A1D6FJ21, A0A1D6FLM5, Cl5641_1, LOC100284452, A0A1D6H4J0, A0A1D6H4M0, Cl39675_1, A0A1D6I1B2, Epl101, A0A1D6IHW8, LOC103641046, A0A1D6J6J4, A0A1D6KWJ8, A0A1D6KYV8, A0A1D6LDL5, A0A1D6N7M0, LOC103651525, A0A1D6NKB2, A0A1D6NKB8, A0A1D6Q793, Cl7443_1, B6T234_MAIZE, B6T6E2_MAIZE, B6T7N2_MAIZE, B6TN62_MAIZE, K7TPE9_MAIZE, K7V1K5_MAIZE
Mixed, incl. Swr1 complex, and Enhancer of polycomb protein: A0A1D6ENK7, A0A1D6FI04, Cl5641_1, LOC100284452, A0A1D6H4J0, A0A1D6H4M0, Cl39675_1, A0A1D6I1B2, Epl101, A0A1D6IHW8, LOC103641046, A0A1D6J6J4, A0A1D6KWJ8, A0A1D6KYV8, A0A1D6LDL5, A0A1D6N7M0, A0A1D6Q793, Cl7443_1, B6T234_MAIZE, B6T6E2_MAIZE, B6T7N2_MAIZE, B6TN62_MAIZE, K7TPE9_MAIZE, K7V1K5_MAIZE
Swr1 complex: A0A1D6FI04, Cl5641_1, LOC100284452, Cl39675_1, A0A1D6IHW8, A0A1D6KYV8, A0A1D6LDL5, A0A1D6N7M0, A0A1D6Q793, B6TN62_MAIZE, K7V1K5_MAIZE
Eukaryotic translation initiation factor SUI1, and Eukaryotic translation initiation factor 1A: LOC107548100, A0A1D6LI19, TIDP3683, Gos1, IDP121
Swr1 complex: LOC100284452, Cl39675_1, A0A1D6LDL5, A0A1D6N7M0, B6TN62_MAIZE, K7V1K5_MAIZE
NuA4 histone acetyltransferase complex, and Promoter-specific chromatin binding: A0A1D6H4J0, A0A1D6H4M0, LOC103641046, Cl7443_1, B6T234_MAIZE
Regulation of TP53 Activity through Acetylation, and MULE transposase domain: A0A1D6EI52, A0A1D6EWT6, A0A1D6HCQ9, A0A1D6HCR2, A0A1D6IAY5, A0A1D6ICW0, A0A1D6IJK6, A0A1D6JEB0, LOC103631596, A0A1D6JX26, A0A1D6K1V2, A0A1D6L4A5, LOC103649660, A0A1D6MWS4, B4FX33_MAIZE, C0PK30_MAIZE, hac108
Mixed, incl. Regulation of TP53 Activity through Acetylation, and MOZ/SAS family: A0A1D6EI52, A0A1D6HCQ9, A0A1D6HCR2, A0A1D6IAY5, A0A1D6ICW0, A0A1D6IJK6, LOC103631596, LOC103649660, A0A1D6MWS4, B4FX33_MAIZE, C0PK30_MAIZE, hac108
Bromodomain, conserved site, and MULE transposase domain: A0A1D6EI52, A0A1D6HCR2, A0A1D6IAY5, A0A1D6IJK6, A0A1D6MWS4, B4FX33_MAIZE
MOZ/SAS family, and Regulation of TP53 Activity through Acetylation: A0A1D6HCQ9, A0A1D6ICW0, LOC103631596, LOC103649660, C0PK30_MAIZE, hac108
Histone deacetylation, and SAGA-type complex: LOC103645851, A0A1D6EE39, A0A1D6EE40, LOC103646802, Rpd3, A0A1D6F3V7, LOC100277534, A0A1D6FLD0, A0A1D6FPJ8, A0A1D6FV45, A0A1D6G4K5, TIDP3731, Koln2b(hox), A0A1D6GPS1, A0A1D6GQK6, A0A1D6GVH7, A0A1D6GYQ6, A0A1D6H721, A0A1D6H722, A0A1D6HIZ0, Hda110, LOC103632978, A0A1D6IL72, A0A1D6IY46, LOC103641512, A0A1D6JS92, A0A1D6KCH7, A0A1D6KXY4, TIDP3559, A0A1D6LFE8, A0A1D6LGI2, A0A1D6LQY9, LOC100501385, A0A1D6M2P6, A0A1D6MAU6, Hox1b, A0A1D6MAV9, A0A1D6MEF2, A0A1D6MNB2, A0A1D6MXX1, A0A1D6MXY3, A0A1D6N312, A0A1D6N7T5, A0A1D6P021, A0A1D6P262, A0A1D6P3Z5, Cl6565_-2, A0A1D6PQ83, A0A1D6Q029, B4FIM4_MAIZE, B4FUQ5_MAIZE, B4FW45_MAIZE, B4G110_MAIZE, B6UI28_MAIZE, Pco119134, K7TYS3_MAIZE, ZEAB_MAIZE, AZS22-8b, HDA19_MAIZE, hxa103
Histone deacetylation, and SAGA-type complex: LOC103645851, A0A1D6EE39, A0A1D6EE40, LOC103646802, Rpd3, A0A1D6F3V7, LOC100277534, A0A1D6FPJ8, A0A1D6FV45, A0A1D6G4K5, TIDP3731, Koln2b(hox), A0A1D6GPS1, A0A1D6GQK6, A0A1D6GVH7, A0A1D6GYQ6, A0A1D6H721, A0A1D6H722, A0A1D6HIZ0, Hda110, LOC103632978, A0A1D6IL72, A0A1D6IY46, LOC103641512, A0A1D6JS92, A0A1D6KCH7, A0A1D6KXY4, TIDP3559, A0A1D6LFE8, A0A1D6LGI2, A0A1D6LQY9, LOC100501385, A0A1D6M2P6, A0A1D6MAU6, Hox1b, A0A1D6MAV9, A0A1D6MEF2, A0A1D6MXX1, A0A1D6MXY3, A0A1D6N312, A0A1D6N7T5, A0A1D6P262, A0A1D6P3Z5, Cl6565_-2, A0A1D6Q029, B4FIM4_MAIZE, B4FUQ5_MAIZE, B4FW45_MAIZE, B4G110_MAIZE, B6UI28_MAIZE, Pco119134, ZEAB_MAIZE, AZS22-8b, HDA19_MAIZE, hxa103
Mixed, incl. Positive regulation of histone acetylation, and Histone deacetylase activity: LOC103645851, A0A1D6EE40, LOC103646802, Rpd3, A0A1D6F3V7, A0A1D6FPJ8, A0A1D6FV45, TIDP3731, A0A1D6GQK6, A0A1D6GVH7, A0A1D6GYQ6, A0A1D6H721, A0A1D6H722, A0A1D6HIZ0, LOC103632978, A0A1D6IL72, LOC103641512, A0A1D6JS92, A0A1D6KCH7, A0A1D6KXY4, TIDP3559, A0A1D6LGI2, A0A1D6LQY9, LOC100501385, A0A1D6M2P6, A0A1D6MXY3, A0A1D6N312, A0A1D6N7T5, A0A1D6P262, A0A1D6P3Z5, A0A1D6Q029, B4FUQ5_MAIZE, B4FW45_MAIZE, B4G110_MAIZE, Pco119134, HDA19_MAIZE, hxa103
SAGA-type complex, and Positive regulation of histone acetylation: LOC103645851, A0A1D6FV45, TIDP3731, A0A1D6GQK6, A0A1D6GVH7, LOC103632978, A0A1D6IL72, A0A1D6JS92, A0A1D6KCH7, TIDP3559, LOC100501385, A0A1D6M2P6, A0A1D6MXY3, A0A1D6N312, B4FUQ5_MAIZE, B4FW45_MAIZE, Pco119134, hxa103
SAGA-type complex, and Transcriptional adaptor 2: LOC103645851, TIDP3731, A0A1D6GQK6, A0A1D6IL72, A0A1D6JS92, TIDP3559, LOC100501385, A0A1D6M2P6, A0A1D6N312, B4FUQ5_MAIZE, B4FW45_MAIZE, Pco119134, hxa103
DUBm complex, and FAT domain: A0A1D6IL72, A0A1D6M2P6, A0A1D6N312, B4FUQ5_MAIZE, Pco119134
Mixed, incl. Transcriptional adaptor 2, and Transcription factor e(y)2: LOC103645851, TIDP3731, TIDP3559, LOC100501385, hxa103
Histone deacetylase family, and F-box-like/WD repeat-containing protein Ebi-like: A0A1D6EE40, LOC103646802, Rpd3, A0A1D6F3V7, A0A1D6FPJ8, A0A1D6H722, A0A1D6HIZ0, LOC103641512, A0A1D6LQY9, A0A1D6N7T5, A0A1D6P262, A0A1D6Q029, B4G110_MAIZE, HDA19_MAIZE
Histone deacetylase family, and F-box-like/WD repeat-containing protein Ebi-like: A0A1D6EE40, LOC103646802, Rpd3, A0A1D6FPJ8, LOC103641512, A0A1D6LQY9, A0A1D6Q029, HDA19_MAIZE
Histone deacetylase family, and Domain of unknown function (DUF4477): A0A1D6F3V7, A0A1D6H722, A0A1D6HIZ0, A0A1D6N7T5, A0A1D6P262, B4G110_MAIZE
Mixed, incl. Pathogenesis-related homeodomain protein, PHD finger, and Histone deacetylase family: A0A1D6EE39, LOC100277534, A0A1D6G4K5, Koln2b(hox), A0A1D6GPS1, Hda110, A0A1D6IY46, A0A1D6LFE8, A0A1D6MAU6, Hox1b, A0A1D6MAV9, A0A1D6MEF2, A0A1D6MXX1, Cl6565_-2, B4FIM4_MAIZE, B6UI28_MAIZE, ZEAB_MAIZE, AZS22-8b
Mixed, incl. Pathogenesis-related homeodomain protein, PHD finger, and Histone deacetylase family: A0A1D6EE39, Koln2b(hox), A0A1D6GPS1, Hda110, A0A1D6IY46, A0A1D6MAU6, Hox1b, A0A1D6MEF2, A0A1D6MXX1, Cl6565_-2, B4FIM4_MAIZE, B6UI28_MAIZE, ZEAB_MAIZE
Histone deacetylase family, and Histone H3 deacetylation: A0A1D6EE39, A0A1D6GPS1, Hda110, A0A1D6IY46, A0A1D6MEF2, A0A1D6MXX1, Cl6565_-2, B4FIM4_MAIZE
Mixed, incl. Methyl-CpG-binding domain-containing protein 13-like, and MOM1: A0A1D6EW42, A0A1D6F176, A0A1D6F350, A0A1D6FGI9, A0A1D6GR13, A0A1D6I6U9, A0A1D6ITC0, A0A1D6IYM7, Mbd113, A0A1D6JE38, A0A1D6KTW7, A0A1D6KW59, A0A1D6LF32, A0A1D6LKG4, A0A1D6M6D5, A0A1D6MC03, A0A1D6MGD4, A0A1D6MVJ4, A0A1D6MYF9, A0A1D6Q5A7, A0A1D6QPS3, K7TM08_MAIZE
Mixed, incl. Methyl-CpG-binding domain-containing protein 13-like, and MOM1: A0A1D6EW42, A0A1D6F176, A0A1D6F350, A0A1D6FGI9, A0A1D6I6U9, A0A1D6ITC0, A0A1D6IYM7, A0A1D6JE38, A0A1D6KTW7, A0A1D6LF32, A0A1D6LKG4, A0A1D6MC03, A0A1D6MGD4, A0A1D6MVJ4, A0A1D6MYF9, A0A1D6QPS3, K7TM08_MAIZE
Mixed, incl. Methyl-CpG-binding domain-containing protein 13-like, and Chromo domain: A0A1D6EW42, A0A1D6F176, A0A1D6F350, A0A1D6JE38, A0A1D6LF32, A0A1D6LKG4, A0A1D6MGD4, A0A1D6MVJ4, A0A1D6MYF9, A0A1D6QPS3, K7TM08_MAIZE
Methyl-CpG-binding domain-containing protein 13-like, and Domain of unknown function DUF1087: A0A1D6EW42, A0A1D6JE38, A0A1D6MVJ4, A0A1D6QPS3, K7TM08_MAIZE
Sin3 complex, and Storage protein: Pco128622, Gz50, Z1A1_7, AZS22-14, ZEA4_MAIZE, AZS22-14-2
methyl-CpG binding: A0A1D6IYM6, A0A1D6LH37, A0A1D6M447, A0A1D6MVE6, A0A1D6PU69
Mixed, incl. ENT domain, and Histone deacetylase (HDAC) interacting: A0A1D6EK63, Cl9715_1b, A0A1D6F952, A0A1D6FCT5, A0A1D6FYZ4, A0A1D6GFK9, LOC103629786, LOC103649898, A0A1D6MWA2, A0A1D6PTV1, Z1A2_3, A0A1D6QKR8, C0P2H9_MAIZE, K7U933_MAIZE, ZEA5_MAIZE, ZMPMS2, Z1C1_7
ENT domain, and Zein seed storage protein: Cl9715_1b, A0A1D6GFK9, LOC103629786, A0A1D6PTV1, Z1A2_3, A0A1D6QKR8, C0P2H9_MAIZE, K7U933_MAIZE, ZEA5_MAIZE, ZMPMS2, Z1C1_7
Protein EMSY-LIKE, plant, and Zein seed storage protein: Cl9715_1b, A0A1D6PTV1, Z1A2_3, A0A1D6QKR8, Z1C1_7
Mixed, incl. BTB/POZ and TAZ domain-containing protein 1/2/3/4/5, and Nuclear Receptor transcription pathway: bHLH169, A0A1D6DXS2, LOC103648172, A0A1D6FJ78, A0A1D6FJN2, A0A1D6G8I6, A0A1D6G8J7, A0A1D6H0Y8, A0A1D6HC91, A0A1D6HWK9, LOC103632165, LOC103632361, A0A1D6I624, LOC103633042, A0A1D6IN33, A0A1D6IU93, A0A1D6J287, A0A1D6JAL0, A0A1D6K8A9, A0A1D6KEZ5, A0A1D6KJS7, LOC103643157, LOC103643223, A0A1D6L965, LOC103645720, A0A1D6LAI1, A0A1D6LIX5, Tm20, NLP8, A0A1D6M4R1, LOC103650456, A0A1D6MYV8, LOC100280264, A0A1D6N787, A0A1D6P139, A0A1D6P1A4, A0A1D6P2S6, A0A1D6P4E4, A0A1D6P727, A0A1X7YED2, TAZ1, B4FCV9_MAIZE, B4FDT7_MAIZE, Si660023c07, MYB103, B4FZF3_MAIZE, B6T5Y7_MAIZE, B6TGE0_MAIZE, B6TNS1_MAIZE, CNR1, C0P451_MAIZE, BHLH104, C4JAP7_MAIZE, CNR7, CNR10, K7TW25_MAIZE, K7VCC5_MAIZE, MYB38_MAIZE
Mixed, incl. BTB/POZ and TAZ domain-containing protein 1/2/3/4/5, and Nuclear Receptor transcription pathway: A0A1D6DXS2, LOC103648172, A0A1D6FJ78, A0A1D6FJN2, A0A1D6G8I6, A0A1D6G8J7, A0A1D6H0Y8, A0A1D6HC91, A0A1D6HWK9, LOC103632165, LOC103632361, A0A1D6I624, LOC103633042, A0A1D6IN33, A0A1D6IU93, A0A1D6J287, A0A1D6JAL0, A0A1D6K8A9, A0A1D6KEZ5, A0A1D6KJS7, LOC103643157, LOC103643223, A0A1D6L965, LOC103645720, A0A1D6LAI1, A0A1D6LIX5, NLP8, LOC103650456, A0A1D6MYV8, LOC100280264, A0A1D6N787, A0A1D6P139, A0A1D6P1A4, A0A1D6P2S6, A0A1D6P4E4, A0A1D6P727, A0A1X7YED2, TAZ1, B4FCV9_MAIZE, B4FDT7_MAIZE, Si660023c07, MYB103, B6T5Y7_MAIZE, B6TGE0_MAIZE, B6TNS1_MAIZE, CNR1, BHLH104, C4JAP7_MAIZE, CNR7, CNR10, K7TW25_MAIZE, K7VCC5_MAIZE, MYB38_MAIZE
Mixed, incl. Nuclear Receptor transcription pathway, and Histone acetyltransferase activity: A0A1D6DXS2, LOC103648172, A0A1D6G8I6, A0A1D6G8J7, A0A1D6H0Y8, A0A1D6HC91, A0A1D6HWK9, LOC103632165, LOC103632361, A0A1D6I624, LOC103633042, A0A1D6IN33, A0A1D6IU93, A0A1D6J287, A0A1D6K8A9, A0A1D6KEZ5, A0A1D6KJS7, LOC103643157, A0A1D6L965, LOC103645720, A0A1D6LAI1, LOC103650456, A0A1D6N787, A0A1D6P1A4, A0A1D6P2S6, A0A1D6P4E4, A0A1D6P727, A0A1X7YED2, TAZ1, B4FCV9_MAIZE, B4FDT7_MAIZE, Si660023c07, B6T5Y7_MAIZE, B6TGE0_MAIZE, B6TNS1_MAIZE, CNR1, BHLH104, C4JAP7_MAIZE, CNR7, K7TW25_MAIZE
Mixed, incl. Nuclear Receptor transcription pathway, and Transcription factor AIG1-like: A0A1D6H0Y8, A0A1D6HC91, LOC103632165, LOC103632361, A0A1D6I624, LOC103633042, A0A1D6IN33, LOC103643157, A0A1D6L965, LOC103645720, A0A1D6P2S6, A0A1X7YED2, B4FCV9_MAIZE, B6TGE0_MAIZE, CNR1, BHLH104, C4JAP7_MAIZE, CNR7
Transcription factor AIG1-like, and Nuclear Receptor transcription pathway: A0A1D6H0Y8, A0A1D6HC91, A0A1D6I624, LOC103633042, LOC103643157, A0A1D6L965, LOC103645720, B4FCV9_MAIZE, CNR1, BHLH104, C4JAP7_MAIZE
